Pyrimidine degradation in Caldichromatium japonicum No.7

Genome GCF_011290485.1 (Gammaproteobacteria); 3 of 7 orthologous groups present.

- PncA, Ureidoacrylate amidohydrolase (COG1335; EC 3.5.1.110): GWK36_RS02880 (WP_166269891.1, 195 aa)
- RidA, Enamine deaminase RidA (COG0251; EC 3.5.99.10): GWK36_RS12580 (WP_166271578.1, 126 aa)
- NfnB, Malonic semialdehyde reductase (COG0778; EC 1.1.1.298): GWK36_RS04180 (WP_166270090.1, 225 aa)
Not found in this genome: SsuD (COG2141), YdfG (COG4221), RutF (COG1853), UraA (COG2233)
